# maker-scaffold2906-augustus-gene-0.36 targets

Organism: Eragrostis tef
Source: PlantRegMap
Method: promoter scan with the factor's binding motif, no further support

Genes with the motif in their promoter (215):
maker-scaffold4637-augustus-gene-1.28, augustus_masked-scaffold326-abinit-gene-0.8, snap_masked-scaffold6624-abinit-gene-0.9, maker-scaffold12960-snap-gene-0.14, maker-scaffold919-snap-gene-0.27, maker-scaffold1884-augustus-gene-0.20, maker-scaffold2497-augustus-gene-0.40, augustus_masked-scaffold7165-abinit-gene-0.5, maker-scaffold6167-snap-gene-0.43, snap_masked-scaffold20-abinit-gene-0.15, maker-scaffold5214-snap-gene-1.45, maker-scaffold3286-augustus-gene-0.34, maker-scaffold15439-snap-gene-0.0, maker-scaffold3505-augustus-gene-0.29, maker-scaffold5552-snap-gene-0.33, maker-scaffold7883-augustus-gene-0.20, maker-scaffold2938-snap-gene-1.68, maker-scaffold969-snap-gene-0.18, maker-scaffold8850-snap-gene-0.3, maker-scaffold4078-augustus-gene-0.19, maker-scaffold2834-snap-gene-1.26, maker-scaffold214-snap-gene-1.48, maker-scaffold3217-snap-gene-1.25, maker-scaffold2045-augustus-gene-3.46, maker-scaffold7245-augustus-gene-0.36,
maker-scaffold6425-snap-gene-1.47, maker-scaffold6245-augustus-gene-1.22, maker-scaffold914-snap-gene-0.42, maker-scaffold775-augustus-gene-0.16, augustus_masked-scaffold30-abinit-gene-0.9, maker-scaffold1535-snap-gene-0.18, maker-scaffold1003-snap-gene-2.24, maker-scaffold380-augustus-gene-2.51, maker-scaffold3306-snap-gene-0.48, maker-scaffold5913-augustus-gene-0.33, snap_masked-scaffold8794-abinit-gene-0.8, maker-scaffold4423-snap-gene-0.32, augustus_masked-scaffold5926-abinit-gene-0.8, maker-scaffold11605-snap-gene-0.45, maker-scaffold8679-snap-gene-0.33, maker-scaffold4070-snap-gene-0.29, maker-scaffold520-augustus-gene-2.45, snap_masked-scaffold4687-abinit-gene-0.21, maker-scaffold14863-snap-gene-0.30, maker-scaffold243-snap-gene-0.33, augustus_masked-scaffold11519-abinit-gene-0.0, maker-scaffold3673-augustus-gene-0.17, maker-scaffold9999-augustus-gene-0.11, snap_masked-scaffold5286-abinit-gene-0.27, maker-scaffold4053-augustus-gene-1.27,
maker-scaffold2042-augustus-gene-0.40, maker-scaffold10927-snap-gene-0.3, maker-scaffold2906-snap-gene-1.44, maker-scaffold3997-augustus-gene-1.43, maker-scaffold5565-snap-gene-0.42, maker-scaffold6126-snap-gene-0.32, snap_masked-scaffold194-abinit-gene-0.25, maker-scaffold326-snap-gene-0.54, maker-scaffold4332-augustus-gene-0.36, maker-scaffold955-snap-gene-2.56, augustus_masked-scaffold8089-abinit-gene-0.11, augustus_masked-scaffold105-abinit-gene-2.0, maker-scaffold2717-augustus-gene-0.38, maker-scaffold6472-snap-gene-0.37, maker-scaffold1349-snap-gene-0.42, snap_masked-scaffold2598-abinit-gene-1.17, maker-scaffold13540-snap-gene-0.3, maker-scaffold435-augustus-gene-1.43, snap_masked-scaffold15917-abinit-gene-0.8, maker-scaffold105-snap-gene-3.58, maker-scaffold4687-snap-gene-0.48, maker-scaffold4725-augustus-gene-2.29, maker-scaffold4301-augustus-gene-0.39, maker-scaffold11388-snap-gene-0.31, maker-scaffold2300-augustus-gene-1.11,
maker-scaffold3060-augustus-gene-0.38, maker-scaffold6167-augustus-gene-1.23, maker-scaffold1820-snap-gene-0.51, augustus_masked-scaffold3597-abinit-gene-0.7, maker-scaffold3780-augustus-gene-1.31, maker-scaffold2638-snap-gene-2.33, maker-scaffold3182-snap-gene-0.41, maker-scaffold501-snap-gene-1.33, maker-scaffold2444-augustus-gene-1.40, maker-scaffold763-augustus-gene-0.25, maker-scaffold1529-augustus-gene-0.28, maker-scaffold3322-augustus-gene-0.37, maker-scaffold879-augustus-gene-1.37, maker-scaffold3872-snap-gene-0.16, augustus_masked-scaffold664-abinit-gene-0.7, maker-scaffold589-snap-gene-1.19, maker-scaffold3677-snap-gene-0.44, maker-scaffold955-snap-gene-2.53, augustus_masked-scaffold7615-abinit-gene-0.1, maker-scaffold1314-snap-gene-1.40, maker-scaffold2134-snap-gene-0.38, snap_masked-scaffold1064-abinit-gene-1.28, snap_masked-scaffold4168-abinit-gene-0.15, augustus_masked-scaffold8343-abinit-gene-0.1, maker-scaffold1513-augustus-gene-0.29,
maker-scaffold6031-snap-gene-0.70, augustus_masked-scaffold1433-abinit-gene-0.1, augustus_masked-scaffold1903-abinit-gene-0.4, augustus_masked-scaffold867-abinit-gene-0.2, maker-scaffold8893-augustus-gene-0.14, snap_masked-scaffold5319-abinit-gene-0.19, maker-scaffold750-augustus-gene-1.37, maker-scaffold629-augustus-gene-1.29, snap_masked-scaffold280-abinit-gene-1.23, maker-scaffold202-augustus-gene-3.31, maker-scaffold7505-augustus-gene-0.35, maker-scaffold53-augustus-gene-0.24, maker-scaffold5207-augustus-gene-0.22, maker-scaffold552-snap-gene-1.43, maker-scaffold1886-snap-gene-1.56, maker-scaffold6491-snap-gene-0.29, maker-scaffold637-augustus-gene-1.11, snap_masked-scaffold2857-abinit-gene-0.11, maker-scaffold14780-snap-gene-0.2, augustus_masked-scaffold7825-abinit-gene-0.0, maker-scaffold2546-augustus-gene-0.22, maker-scaffold1186-augustus-gene-0.21, snap_masked-scaffold3250-abinit-gene-1.8, maker-scaffold2296-augustus-gene-0.34, maker-scaffold6909-snap-gene-0.22,
snap_masked-scaffold10818-abinit-gene-0.27, maker-scaffold7293-snap-gene-0.24, maker-scaffold1622-augustus-gene-0.31, maker-scaffold8349-augustus-gene-0.19, maker-scaffold1671-augustus-gene-1.36, maker-scaffold3578-snap-gene-0.39, snap_masked-scaffold3788-abinit-gene-1.15, maker-scaffold6918-augustus-gene-0.26, maker-scaffold449-augustus-gene-2.30, snap_masked-scaffold7477-abinit-gene-0.1, maker-scaffold1030-augustus-gene-0.23, maker-scaffold2133-snap-gene-0.36, maker-scaffold5505-augustus-gene-1.37, maker-scaffold4904-snap-gene-0.33, maker-scaffold6108-snap-gene-0.17, maker-scaffold882-snap-gene-1.54, snap_masked-scaffold8800-abinit-gene-1.16, snap_masked-scaffold3267-abinit-gene-0.16, augustus_masked-scaffold3571-abinit-gene-1.5, maker-scaffold73-snap-gene-0.45, maker-scaffold3411-snap-gene-1.40, augustus_masked-scaffold6081-abinit-gene-1.5, maker-scaffold5049-augustus-gene-1.17, maker-scaffold118-snap-gene-0.26, maker-scaffold1302-snap-gene-2.46,
maker-scaffold202-augustus-gene-3.32, maker-scaffold5445-augustus-gene-0.30, maker-scaffold9501-augustus-gene-0.14, maker-scaffold3250-augustus-gene-1.24, maker-scaffold6912-snap-gene-0.37, maker-scaffold25-snap-gene-1.28, augustus_masked-scaffold921-abinit-gene-1.0, snap_masked-scaffold884-abinit-gene-1.6, maker-scaffold2616-snap-gene-3.32, maker-scaffold6372-augustus-gene-0.27, maker-scaffold4627-augustus-gene-2.27, maker-scaffold1668-snap-gene-0.44, maker-scaffold3234-snap-gene-0.59, maker-scaffold499-augustus-gene-1.25, maker-scaffold2070-snap-gene-0.46, augustus_masked-scaffold5306-abinit-gene-2.3, maker-scaffold3266-augustus-gene-0.31, maker-scaffold1661-snap-gene-0.10, snap_masked-scaffold3774-abinit-gene-1.28, maker-scaffold181-augustus-gene-4.13, snap_masked-scaffold4637-abinit-gene-1.10, maker-scaffold221-snap-gene-0.36, maker-scaffold6715-snap-gene-0.15, maker-scaffold2662-augustus-gene-2.35, maker-scaffold315-snap-gene-1.52,
augustus_masked-scaffold3661-abinit-gene-0.2, maker-scaffold12196-augustus-gene-0.26, maker-scaffold1194-snap-gene-0.53, maker-scaffold900-augustus-gene-0.24, snap_masked-scaffold636-abinit-gene-2.20, maker-scaffold508-snap-gene-0.2, maker-scaffold2224-augustus-gene-0.28, augustus_masked-scaffold8604-abinit-gene-0.4, augustus_masked-scaffold8154-abinit-gene-0.2, maker-scaffold7437-snap-gene-0.46, maker-scaffold990-augustus-gene-0.32, maker-scaffold1282-snap-gene-0.32, snap_masked-scaffold10373-abinit-gene-0.1, augustus_masked-scaffold2290-abinit-gene-1.3, maker-scaffold9246-snap-gene-0.27, maker-scaffold190-augustus-gene-3.15, maker-scaffold2442-snap-gene-0.17, maker-scaffold1646-augustus-gene-0.29, maker-scaffold21640-snap-gene-0.5, snap_masked-scaffold5153-abinit-gene-1.8, maker-scaffold3306-augustus-gene-0.35, maker-scaffold105-augustus-gene-2.53, maker-scaffold781-augustus-gene-2.37, maker-scaffold630-augustus-gene-0.33, maker-scaffold1327-snap-gene-2.23,
maker-scaffold1430-augustus-gene-1.8, maker-scaffold3070-augustus-gene-0.22, maker-scaffold404-snap-gene-4.37, maker-scaffold4892-snap-gene-1.36, maker-scaffold3204-augustus-gene-1.27, maker-scaffold21-augustus-gene-3.61, snap_masked-scaffold101-abinit-gene-1.25, snap_masked-scaffold5286-abinit-gene-0.22, maker-scaffold2547-augustus-gene-0.24, augustus_masked-scaffold4208-abinit-gene-0.7, maker-scaffold30-snap-gene-0.34, snap_masked-scaffold324-abinit-gene-1.22, maker-scaffold7705-augustus-gene-1.41, maker-scaffold6023-snap-gene-0.45, maker-scaffold4892-snap-gene-0.48
